# Multi-process regulation > phosphatidylinositol and inositol phosphate system > degradation > myo-inositol-1-phosphate phosphatase

Organism: Phyllostachys edulis
Source: MapMan bin assignment (PLAZA 5.0)

Genes assigned to this bin (2):
- PH02Gene32292
- PH02Gene28046

Identifier: 27.5.2.1
Parent bin: Multi-process regulation > phosphatidylinositol and inositol phosphate system > degradation
